One subsystem of 1737.6 (emmamglass/ProbioticsAndWomensHealth), a genome-scale metabolic model of Paraclostridium tenue: 17 reactions and 20 genes.
The model file names no subsystems; reactions are grouped by the subsystem or pathway that their identifiers have in BiGG, VMH, KEGG or MetaCyc, so a group may be only a fragment of its pathway.
Gene identifiers with a prefix, such as ymo:HRD69_10850, appear to be sequence matches in KEGG and can belong to other species.

reaction | equation | compartment | EC | gene rule | PMID
CDP-4-dehydro-3,6-dideoxy-D-glucose:NAD+ 3-oxydoreductase | CDP-4-dehydro-3,6-dideoxy-D-glucose + H2O + NAD <-> CDP-4-dehydro-6-deoxy-D-glucose + NADH + H+ | cytosol | 1.17.1.1 | ymo:HRD69_10850 | -
CDP-4-dehydro-3,6-dideoxy-D-glucose:NADP+ 3-oxydoreductase | NADP + H2O + CDP-4-dehydro-3,6-dideoxy-D-glucose <-> NADPH + H+ + CDP-4-dehydro-6-deoxy-D-glucose | cytosol | 1.17.1.1 | ymo:HRD69_10850 | -
UDP-N-acetylmuramate:NADP+ oxidoreductase | UDP-MurNAc + NADP <-> UDP-N-acetylglucosamine enolpyruvate + NADPH + H+ | cytosol | 1.1.1.158, 1.3.1.98 | psor:RSJ16_01675 | -
UDP-N-acetylmuramate:NADP+ oxidoreductase | UDP-MurNAc + NAD <-> NADH + H+ + UDP-N-acetylglucosamine enolpyruvate | cytosol | 1.1.1.158, 1.3.1.98 | psor:RSJ16_01675 | -
N-Acetylneuraminate pyruvate-lyase (N-acetyl-D-mannosamine-forming) | 5-acetamido-3,5-dideoxy-D-glycero-beta-D-galacto-non-2-ulopyranosonate <-> N-Acetyl-D-mannosamine + Pyruvate | cytosol | 4.1.3.3 | psor:RSJ16_02335 | -
N-Acetyl-D-glucosamine-6-phosphate amidohydrolase | N-Acetyl-D-glucosamine 6-phosphate + H2O <-> D-Glucosamine phosphate + Acetate | cytosol | 3.5.1.25 | psor:RSJ16_02735 or tto:Thethe_02000 | -
D-Glucosamine-6-Phosphate Aminohydrolase (Ketol Isomerizing) | H2O + D-Glucosamine phosphate <-> NH3 + 6-O-phosphonato-beta-D-fructofuranose | cytosol | 3.5.99.6 | psor:RSJ16_02740 | -
Phosphoglucosamine Mutase | D-Glucosamine phosphate <-> D-Glucosamine1-phosphate | cytosol | 5.4.2.10 | psor:RSJ16_16890 | -
Glucosamine-1-Phosphate N-Acetyltransferase | D-Glucosamine1-phosphate + Acetyl-CoA -> CoA + H+ + N-Acetyl-D-glucosamine1-phosphate | cytosol | 2.3.1.157 | psor:RSJ16_01225 | -
Udp-N-Acetylglucosamine Diphosphorylase | N-Acetyl-D-glucosamine1-phosphate + UTP <-> PPi + UDP-N-acetylglucosamine | cytosol | 2.7.7.23 | psor:RSJ16_01225 | -
Phosphoenolpyruvate:Udp-N-Acetyl-D-Glucosamine 1-Carboxyvinyl-Transferase | UDP-N-acetylglucosamine + Phosphoenolpyruvate -> UDP-N-acetylglucosamine enolpyruvate + Phosphate | cytosol | 2.5.1.7 | psor:RSJ16_16875 or psor:RSJ16_15000 | -
Udp-N-Acetylglucosamine Hydro-Lyase (Inverting; Udp-2-Acetamido-2,6-Dideoxy-Beta-L-Arabino-Hexos-4-Ulose-Forming) | UDP-N-acetylglucosamine -> UDP-2-acetamido-2,6-dideoxy-beta-L-arabino-4-hexulose + H2O | cytosol | 4.2.1.115 | chiz:HQ393_01430 or gah:GAH_01467 | -
UDP-N-acetyl-D-glucosamine 2-epimerase | UDP-N-acetylglucosamine <-> UDP-N-acetyl-D-mannosamine | cytosol | 5.1.3.14 | bfr:BF2569.1 or psor:RSJ16_15255 | -
Atp:D-Glucosamine 6-Phosphotransferase | GLUM + ATP <-> ADP + H+ + D-Glucosamine phosphate | cytosol | 2.7.1.1, 2.7.1.8 | rlg:Rleg_5366 | -
chitobiose N-acetylglucosaminohydrolase | Chitobiose + H2O <-> 2 N-Acetyl-beta-D-glucosamine | cytosol | 3.2.1.52 | aaxa:NCTC10138_00181 or abra:BN85314460 or ctet:BN906_02342 | -
Protein-N(pai)-phosphohistidine:sugar N(pai)-phosphotransferase | N-Acetylmuramate + Protein N-pros-phosphohistidine <-> 2-acetamido-3-O-[(1R)-1-carboxylatoethyl]-2-deoxy-6-O-phosphonato-beta-D-glucopyranose + Protein histidine | cytosol | 2.7.1.69 | pdc:CDIF630_02920 | -
N-Acetyl-D-glucosamine 6-phosphate 2-epimerase | N-Acetyl-D-glucosamine 6-phosphate <-> N-Acetylmannosamine 6-phosphate | cytosol | 5.1.3.9 | cdf:CD630_22410 | -

Subsystem: Amino sugar and nucleotide sugar metabolism